Organism: Gordonia crocea. Proteins placed by automatic annotation (unreviewed entries).

Sub-pathway: 1-deoxy-D-xylulose 5-phosphate from D-glyceraldehyde 3-phosphate and pyruvate
Step 1 of 1: 1-deoxy-D-xylulose-5-phosphate synthase (EC 2.2.1.7). Genes: dxs (nbrc107697_18800, A0A7I9UYF0)
  D-glyceraldehyde 3-phosphate + pyruvate + H(+) = 1-deoxy-D-xylulose 5-phosphate + CO2 [RHEA:12605]

Pathway: 1-deoxy-D-xylulose 5-phosphate biosynthesis (metabolic intermediate biosynthesis) in Gordonia crocea.
